Organism: Polaromonas JS666, genome GCF_000013865.1 (Betaproteobacteria); 11 of 11 orthologous groups of one pathway present.

- MurA, UDP-N-acetylglucosamine enolpyruvyl transferase (COG0766; EC 2.5.1.7): BPRO_RS03935 (WP_011481761.1, 424 aa)
  phosphoenolpyruvate + UDP-N-acetyl-alpha-D-glucosamine = UDP-N-acetyl-3-O-(1-carboxyvinyl)-alpha-D-glucosamine + phosphate
- MurB, UDP-N-acetylmuramate dehydrogenase (COG0812; 1.3.1.98): BPRO_RS07935 (WP_041388561.1, 354 aa)
  UDP-N-acetyl-alpha-D-muramate + NADP(+) = UDP-N-acetyl-3-O-(1-carboxyvinyl)-alpha-D-glucosamine + NADPH + H(+)
- MurC, UDP-N-acetylmuramate-alanine ligase (COG0773; EC 6.3.2.8): BPRO_RS05320 (WP_011482030.1, 467 aa), BPRO_RS05415 (WP_011482050.1, 475 aa)
  UDP-N-acetyl-alpha-D-muramate + L-alanine + ATP = UDP-N-acetyl-alpha-D-muramoyl-L-alanine + ADP + phosphate + H(+)
- MurD, UDP-N-acetylmuramoylalanine-D-glutamate ligase (COG0771; EC 6.3.2.9): BPRO_RS05305 (WP_011482027.1, 587 aa)
  UDP-N-acetyl-alpha-D-muramoyl-L-alanine + D-glutamate + ATP = UDP-N-acetyl-alpha-D-muramoyl-L-alanyl-D-glutamate + ADP + phosphate + H(+)
- MurE, UDP-N-acetylmuramyl tripeptide synthase (COG0769; EC 6.3.2.13): BPRO_RS05290 (WP_011482024.1, 501 aa), BPRO_RS07040 (WP_011482363.1, 872 aa), BPRO_RS07045 (WP_011482364.1, 743 aa)
  UDP-N-acetyl-alpha-D-muramoyl-L-alanyl-D-glutamate + meso-2,6-diaminopimelate + ATP = UDP-N-acetyl-alpha-D-muramoyl-L-alanyl-gamma-D-glutamyl-meso-2,6-diaminopimelate + ADP + phosphate + H(+)
- MurF, UDP-N-acetylmuramyl pentapeptide synthase (COG0770; EC 6.3.2.10): BPRO_RS05295 (WP_011482025.1, 459 aa)
  UDP-N-acetyl-alpha-D-muramoyl-L-alanyl-gamma-D-glutamyl-L-lysine + D-alanyl-D-alanine + ATP = UDP-N-acetyl-alpha-D-muramoyl-L-alanyl-gamma-D-glutamyl-L-lysyl-D-alanyl-D-alanine + ADP + phosphate + H(+)
- Rfe, UDP-N-acetylmuramyl pentapeptide phosphotransferase/UDP-N-acetylglucosamine-1-phosphate transferase (COG0472; EC 2.7.8.13): BPRO_RS05300 (WP_041388408.1, 392 aa), BPRO_RS19970 (WP_011484882.1, 368 aa)
  UDP-N-acetyl-alpha-D-muramoyl-L-alanyl-gamma-D-glutamyl-L-lysyl-D-alanyl-D-alanine + di-trans,octa-cis-undecaprenyl phosphate = Mur2Ac(oyl-L-Ala-gamma-D-Glu-L-Lys-D-Ala-D-Ala)-di-trans,octa-cis-undecaprenyl diphosphate + UMP
- MurG, UDP-N-acetylglucosamine:LPS N-acetylglucosamine transferase (COG0707; EC 2.4.1.227): BPRO_RS05315 (WP_086003108.1, 359 aa), BPRO_RS27780 (WP_011486383.1, 875 aa)
  Mur2Ac(oyl-L-Ala-gamma-D-Glu-L-Lys-D-Ala-D-Ala)-di-trans,octa-cis-undecaprenyl diphosphate + UDP-N-acetyl-alpha-D-glucosamine = beta-D-GlcNAc-(1->4)-Mur2Ac(oyl-L-Ala-gamma-D-Glu-L-Lys-D-Ala-D-Ala)-di-trans,octa-cis-undecaprenyl diphosphate + UDP + H(+)
- MurI, Glutamate racemase (COG0796; EC 5.1.1.3): BPRO_RS10180 (WP_011482974.1, 281 aa)
  L-glutamate = D-glutamate
- DdlA, D-alanine-D-alanine ligase (COG1181; EC 6.3.2.4): BPRO_RS05325 (WP_011482031.1, 338 aa), BPRO_RS07040 (WP_011482363.1, 872 aa)
  2 D-alanine + ATP = D-alanyl-D-alanine + ADP + phosphate + H(+)
- Alr, Alanine racemase (COG0787; EC 5.1.1.1): BPRO_RS00970 (WP_011481167.1, 364 aa)
  L-alanine = D-alanine

Pathway or system: Mureine biosynthesis.
